L-arginine biosynthesis in Thermosynechococcus vestitus BP-1

Class: Amino-acid biosynthesis. Proteins placed by automatic annotation (unreviewed entries).

Sub-pathway: carbamoyl phosphate from bicarbonate
Step 1 of 1: carbamoyl-phosphate synthase (glutamine-hydrolyzing) (EC 6.3.5.5); carbamoyl-phosphate synthase (ammonia) (EC 6.3.4.16). Genes: pyrA (Q8DGI5)
  hydrogencarbonate + L-glutamine + 2 ATP + H2O = carbamoyl phosphate + L-glutamate + 2 ADP + phosphate + 2 H(+) [RHEA:18633]
  hydrogencarbonate + NH4(+) + 2 ATP = carbamoyl phosphate + 2 ADP + phosphate + 2 H(+) [RHEA:18029]
